Enzyme classification > EC_3 hydrolases > EC_3.4 hydrolase acting on peptide bond (peptidase)
Oryza sativa ssp. indica, MapMan bin assignment (PLAZA 5.0)

Identifier: 50.3.4
Parent bin: Enzyme classification > EC_3 hydrolases

Genes assigned to this bin (35):
- OsR498G1018720700.01
- OsR498G0917953800.01
- OsR498G0409069500.01
- OsR498G0306953600.01
- OsR498G1120296600.01
- OsR498G0917957400.01
- OsR498G0100900600.01
- OsR498G0613121600.01
- OsR498G0100899700.01
- OsR498G0100419700.01
- OsR498G0917958800.01
- OsR498G0917959800.01
- OsR498G0100028100.01
- OsR498G0100901100.01
- OsR498G0917321000.01
- OsR498G0612768000.01
- OsR498G1119653300.01
- OsR498G0511111700.01
- OsR498G1119982900.01
- OsR498G1120296000.01
- OsR498G0917957000.01
- OsR498G0102741700.01
- OsR498G0409027800.01
- OsR498G0100843300.01
- OsR498G0917959200.01
- OsR498G0409506500.01
- OsR498G0713716800.01
- OsR498G1018568800.01
- OsR498G0407435800.01
- OsR498G0917959000.01
- OsR498G0409229800.01
- OsR498G0100843200.01
- OsR498G0100899600.01
- OsR498G0409017700.01
- OsR498G0022235600.01
